Other types of O-glycan biosynthesis - Aquiluna borgnonia
KEGG pathway aqg00514
Organism: Aquiluna borgnonia (Prokaryotes > Bacteria > Actinomycetota > Aquiluna)
Genes are placed on KEGG's reference pathway by orthology. The organism may not use every step.
Class: Metabolism > Glycan biosynthesis and metabolism

[Reactions]
  Dolichyl phosphate D-mannose + [Protein]-L-serine <=> Dolichyl phosphate + G13027 (R07620, EC 2.4.1.109). Catalysed by dolichyl-phosphate-mannose-protein mannosyltransferase: HRU87_01790.
